# Cell cycle organisation > DNA replication > elongation > DNA-tracking platform

Organism: Capsicum annuum
Source: MapMan bin assignment (PLAZA 5.0)

Cell cycle organisation > DNA replication > elongation > DNA-tracking platform > sliding clamp protein (PCNA) (1):
- CAN.G394.99

Cell cycle organisation > DNA replication > elongation > DNA-tracking platform > PCNA sliding clamp loader complex (6):
CAN.G1271.15 CAN.G160.14 CAN.G208.18 CAN.G643.3 CAN.G959.51 CAN.G981.14

Identifier: 13.2.3.4
Parent bin: Cell cycle organisation > DNA replication > elongation
Child terms with annotated genes: Cell cycle organisation > DNA replication > elongation > DNA-tracking platform > sliding clamp protein (PCNA) (1); Cell cycle organisation > DNA replication > elongation > DNA-tracking platform > PCNA sliding clamp loader complex (6)
